CDP-diacylglycerol biosynthesis in Liquorilactobacillus hordei DSM 19519

Class: Phospholipid metabolism. Proteins placed by automatic annotation (unreviewed entries).

Sub-pathway: CDP-diacylglycerol from sn-glycerol 3-phosphate
Step 3 of 3: phosphatidate cytidylyltransferase (EC 2.7.7.41). Genes: FC92_GL000094 (A0A0R1MK72)
  a 1,2-diacyl-sn-glycero-3-phosphate + CTP + H(+) = a CDP-1,2-diacyl-sn-glycerol + diphosphate [RHEA:16229]
